DUMP biosynthesis in Pseudotabrizicola algicola

Class: Pyrimidine metabolism. Proteins placed by automatic annotation (unreviewed entries).

Sub-pathway: dUMP from dCTP (dUTP route)
Step 2 of 2: dUTP diphosphatase (EC 3.6.1.23). Genes: dut (G3572_15140, A0A6B3RQW0)
  dUTP + H2O = dUMP + diphosphate + H(+) [RHEA:10248]
